# Riboflavin metabolism - Caulobacter vibrioides NA1000
KEGG pathway ccs00740
Organism: Caulobacter vibrioides NA1000 (Prokaryotes > Bacteria > Alphaproteobacteria > Caulobacter)
Projected from a reference pathway through KEGG orthologs, so not all of it need apply to this organism.
Class: Metabolism > Metabolism of cofactors and vitamins

[Riboflavin biosynthesis, plants and bacteria, GTP => riboflavin/FMN/FAD (module M00125, partly present)]
1. GTP => 2,5-Diamino-6-(5-phospho-D-ribosylamino)pyrimidin-4(3H)-one. GTP + 4 H2O <=> Formate + 2,5-Diamino-6-(5-phospho-D-ribosylamino)pyrimidin-4(3H)-one + 2 Orthophosphate (R00425, EC 3.5.4.25). Catalysed by 3,4-dihydroxy 2-butanone 4-phosphate synthase / GTP cyclohydrolase II: CCNA_00931.
2. 2,5-Diamino-6-(5-phospho-D-ribosylamino)pyrimidin-4(3H)-one => 5-Amino-6-(5'-phosphoribosylamino)uracil. 2,5-Diamino-6-(5-phospho-D-ribosylamino)pyrimidin-4(3H)-one + H2O <=> 5-Amino-6-(5'-phosphoribosylamino)uracil + Ammonia (R03459, EC 3.5.4.26). Catalysed by diaminohydroxyphosphoribosylaminopyrimidine deaminase / 5-amino-6-(5-phosphoribosylamino)uracil reductase: CCNA_00929.
3. 5-Amino-6-(5'-phosphoribosylamino)uracil => 5-Amino-6-(5'-phospho-D-ribitylamino)uracil. 5-Amino-6-(5'-phospho-D-ribitylamino)uracil + NADP+ <=> 5-Amino-6-(5'-phosphoribosylamino)uracil + NADPH + H+ (R03458, EC 1.1.1.193). Catalysed by diaminohydroxyphosphoribosylaminopyrimidine deaminase / 5-amino-6-(5-phosphoribosylamino)uracil reductase: CCNA_00929.
4. 5-Amino-6-(5'-phospho-D-ribitylamino)uracil => 5-Amino-6-(1-D-ribitylamino)uracil. Reaction R07280. No gene is listed for this step.
5. New starting compound: D-Ribulose 5-phosphate => L-3,4-Dihydroxybutan-2-one 4-phosphate. D-Ribulose 5-phosphate <=> L-3,4-Dihydroxybutan-2-one 4-phosphate + Formate (R07281, EC 4.1.99.12). Catalysed by 3,4-dihydroxy 2-butanone 4-phosphate synthase / GTP cyclohydrolase II: CCNA_00931.
6. 5-Amino-6-(1-D-ribitylamino)uracil + L-3,4-Dihydroxybutan-2-one 4-phosphate => 6,7-Dimethyl-8-(D-ribityl)lumazine. 5-Amino-6-(1-D-ribitylamino)uracil + L-3,4-Dihydroxybutan-2-one 4-phosphate <=> 6,7-Dimethyl-8-(D-ribityl)lumazine + 2 H2O + Orthophosphate (R04457, EC 2.5.1.78). Catalysed by 6,7-dimethyl-8-ribityllumazine synthase: ribH (CCNA_00932), CCNA_01421.
7. 6,7-Dimethyl-8-(D-ribityl)lumazine => Riboflavin. 2 6,7-Dimethyl-8-(D-ribityl)lumazine <=> Riboflavin + 5-Amino-6-(1-D-ribitylamino)uracil (R00066, EC 2.5.1.9). Catalysed by riboflavin synthase: CCNA_00930.
8. Riboflavin => FMN. ATP + Riboflavin <=> ADP + FMN (R00549, EC 2.7.1.26). Catalysed by riboflavin kinase / FMN adenylyltransferase: CCNA_00740.
9. FMN => FAD. ATP + FMN <=> Diphosphate + FAD (R00161, EC 2.7.7.2). Catalysed by riboflavin kinase / FMN adenylyltransferase: CCNA_00740.

[Further reactions]
FMN => Riboflavin. FMN + H2O <=> Riboflavin + Orthophosphate (R00548, EC 3.1.3.2). Catalysed by 4-phytase / acid phosphatase: oppA (CCNA_00576); acid phosphatase (class A): CCNA_00363.
Dimethylallyl phosphate + Reduced FMN => Prenylated FMNH2. Dimethylallyl phosphate + Reduced FMN <=> Prenylated FMNH2 + Orthophosphate (R11225, EC 2.5.1.129). Catalysed by flavin prenyltransferase: CCNA_03399.

[Compounds on the reference map, across all species]
FAD; GTP; FMN; D-Ribulose 5-phosphate; Dimethylallyl diphosphate; Riboflavin; Ribitol; Reduced riboflavin; 5-Amino-6-(5'-phosphoribosylamino)uracil; 2,5-Diamino-6-(5-phospho-D-ribosylamino)pyrimidin-4(3H)-one; FADH2; Prenol; Lumichrome; Reduced FMN; Dimethylbenzimidazole; 6,7-Dimethyl-8-(D-ribityl)lumazine; 5-Amino-6-(5'-phospho-D-ribitylamino)uracil; 5-Amino-6-(1-D-ribitylamino)uracil; 7-Hydroxy-6-methyl-8-ribityllumazine; L-3,4-Dihydroxybutan-2-one 4-phosphate; 2-Amino-5-formylamino-6-(5-phospho-D-ribosylamino)pyrimidin-4(3H)-one; 2,5-Diamino-6-(5-phospho-D-ribitylamino)pyrimidin-4(3H)-one; Dimethylallyl phosphate; Prenylated FMNH2

[Related pathways]
Pentose phosphate pathway; Pentose and glucuronate interconversions; Purine metabolism; Porphyrin metabolism; Terpenoid backbone biosynthesis
